Organism: Glycine max
Source: PlantRegMap (part 1 of 4)
Method: promoter scan with the factor's binding motif, no further support

Genes with the motif in their promoter (7181):
Glyma.01G000400 Glyma.01G000900 Glyma.01G001300 Glyma.01G001900 Glyma.01G002800 Glyma.01G004000 Glyma.01G005800 Glyma.01G005900 Glyma.01G006600 Glyma.01G007100 Glyma.01G009100 Glyma.01G009800 Glyma.01G010200 Glyma.01G010900 Glyma.01G011000 Glyma.01G011400 Glyma.01G011800 Glyma.01G012900 Glyma.01G013400 Glyma.01G013600 Glyma.01G015000 Glyma.01G016400 Glyma.01G016700 Glyma.01G017200 Glyma.01G017500
Glyma.01G018400 Glyma.01G019700 Glyma.01G020300 Glyma.01G021200 Glyma.01G022300 Glyma.01G022900 Glyma.01G023300 Glyma.01G024100 Glyma.01G024600 Glyma.01G024700 Glyma.01G024800 Glyma.01G025200 Glyma.01G028500 Glyma.01G030200 Glyma.01G031100 Glyma.01G031800 Glyma.01G032000 Glyma.01G032100 Glyma.01G032900 Glyma.01G033300 Glyma.01G033900 Glyma.01G034900 Glyma.01G035400 Glyma.01G037500 Glyma.01G037900
Glyma.01G038100 Glyma.01G038300 Glyma.01G038800 Glyma.01G039800 Glyma.01G041600 Glyma.01G042700 Glyma.01G043900 Glyma.01G044000 Glyma.01G044200 Glyma.01G044800 Glyma.01G044900 Glyma.01G045200 Glyma.01G046300 Glyma.01G046700 Glyma.01G047700 Glyma.01G047900 Glyma.01G048500 Glyma.01G049700 Glyma.01G050400 Glyma.01G051100 Glyma.01G051400 Glyma.01G051800 Glyma.01G052000 Glyma.01G053900 Glyma.01G054100
Glyma.01G056300 Glyma.01G056600 Glyma.01G056800 Glyma.01G056900 Glyma.01G057600 Glyma.01G058200 Glyma.01G058400 Glyma.01G059100 Glyma.01G059500 Glyma.01G060300 Glyma.01G060700 Glyma.01G060800 Glyma.01G061500 Glyma.01G062300 Glyma.01G062500 Glyma.01G063000 Glyma.01G064600 Glyma.01G066000 Glyma.01G066100 Glyma.01G066300 Glyma.01G067600 Glyma.01G067700 Glyma.01G067800 Glyma.01G068100 Glyma.01G070400
Glyma.01G071400 Glyma.01G073400 Glyma.01G073900 Glyma.01G075500 Glyma.01G077400 Glyma.01G077500 Glyma.01G077800 Glyma.01G078100 Glyma.01G078300 Glyma.01G080200 Glyma.01G081400 Glyma.01G081600 Glyma.01G082400 Glyma.01G083500 Glyma.01G083900 Glyma.01G085500 Glyma.01G088700 Glyma.01G091000 Glyma.01G092100 Glyma.01G093500 Glyma.01G094000 Glyma.01G094800 Glyma.01G095300 Glyma.01G096500 Glyma.01G096700
Glyma.01G096900 Glyma.01G097200 Glyma.01G097300 Glyma.01G097800 Glyma.01G098100 Glyma.01G098700 Glyma.01G099400 Glyma.01G102100 Glyma.01G103200 Glyma.01G105900 Glyma.01G106300 Glyma.01G106800 Glyma.01G106900 Glyma.01G107000 Glyma.01G107900 Glyma.01G109200 Glyma.01G111700 Glyma.01G112900 Glyma.01G114700 Glyma.01G116600 Glyma.01G116900 Glyma.01G117100 Glyma.01G117900 Glyma.01G118300 Glyma.01G118700
Glyma.01G118900 Glyma.01G119300 Glyma.01G120100 Glyma.01G121000 Glyma.01G121200 Glyma.01G124100 Glyma.01G124500 Glyma.01G124900 Glyma.01G125400 Glyma.01G127600 Glyma.01G127800 Glyma.01G127900 Glyma.01G129600 Glyma.01G130000 Glyma.01G130300 Glyma.01G132400 Glyma.01G132500 Glyma.01G134100 Glyma.01G135100 Glyma.01G135500 Glyma.01G137100 Glyma.01G138400 Glyma.01G140800 Glyma.01G141400 Glyma.01G142600
Glyma.01G143500 Glyma.01G143900 Glyma.01G146700 Glyma.01G149100 Glyma.01G149700 Glyma.01G149900 Glyma.01G150500 Glyma.01G152600 Glyma.01G153300 Glyma.01G154100 Glyma.01G154500 Glyma.01G154900 Glyma.01G155400 Glyma.01G156500 Glyma.01G156900 Glyma.01G157200 Glyma.01G158300 Glyma.01G158800 Glyma.01G159500 Glyma.01G160100 Glyma.01G160600 Glyma.01G161800 Glyma.01G162700 Glyma.01G163000 Glyma.01G163600
Glyma.01G163900 Glyma.01G164800 Glyma.01G165400 Glyma.01G165900 Glyma.01G166300 Glyma.01G166900 Glyma.01G167900 Glyma.01G168000 Glyma.01G169000 Glyma.01G169300 Glyma.01G169700 Glyma.01G169900 Glyma.01G170300 Glyma.01G170400 Glyma.01G171400 Glyma.01G171800 Glyma.01G172200 Glyma.01G173200 Glyma.01G174100 Glyma.01G174300 Glyma.01G174800 Glyma.01G175300 Glyma.01G176300 Glyma.01G177500 Glyma.01G178000
Glyma.01G179100 Glyma.01G179500 Glyma.01G181500 Glyma.01G182300 Glyma.01G182900 Glyma.01G183600 Glyma.01G185200 Glyma.01G187400 Glyma.01G188100 Glyma.01G189200 Glyma.01G189600 Glyma.01G190400 Glyma.01G191200 Glyma.01G191600 Glyma.01G191700 Glyma.01G191900 Glyma.01G195700 Glyma.01G195900 Glyma.01G197600 Glyma.01G197800 Glyma.01G199600 Glyma.01G201000 Glyma.01G203800 Glyma.01G203900 Glyma.01G204100
Glyma.01G204200 Glyma.01G204700 Glyma.01G205100 Glyma.01G206000 Glyma.01G206100 Glyma.01G207300 Glyma.01G207500 Glyma.01G208300 Glyma.01G210100 Glyma.01G210600 Glyma.01G211400 Glyma.01G211900 Glyma.01G212500 Glyma.01G212700 Glyma.01G213200 Glyma.01G213600 Glyma.01G214300 Glyma.01G214400 Glyma.01G215600 Glyma.01G216500 Glyma.01G217100 Glyma.01G217200 Glyma.01G219000 Glyma.01G219500 Glyma.01G220600
Glyma.01G221000 Glyma.01G222600 Glyma.01G222700 Glyma.01G223300 Glyma.01G223700 Glyma.01G224100 Glyma.01G225100 Glyma.01G227500 Glyma.01G228800 Glyma.01G228900 Glyma.01G229100 Glyma.01G229300 Glyma.01G230000 Glyma.01G232100 Glyma.01G233300 Glyma.01G234300 Glyma.01G234500 Glyma.01G234700 Glyma.01G234800 Glyma.01G235200 Glyma.01G235300 Glyma.01G235400 Glyma.01G236600 Glyma.01G238800 Glyma.01G239800
Glyma.01G242000 Glyma.01G242600 Glyma.01G244500 Glyma.01G245100 Glyma.01G245600 Glyma.02G004800 Glyma.02G007500 Glyma.02G008300 Glyma.02G011600 Glyma.02G013400 Glyma.02G014200 Glyma.02G015100 Glyma.02G015900 Glyma.02G016000 Glyma.02G016100 Glyma.02G016900 Glyma.02G017100 Glyma.02G018200 Glyma.02G018400 Glyma.02G018500 Glyma.02G019100 Glyma.02G019200 Glyma.02G019500 Glyma.02G019900 Glyma.02G020600
Glyma.02G022000 Glyma.02G022200 Glyma.02G023500 Glyma.02G024400 Glyma.02G024800 Glyma.02G025400 Glyma.02G025900 Glyma.02G026400 Glyma.02G027400 Glyma.02G027500 Glyma.02G027700 Glyma.02G031400 Glyma.02G031900 Glyma.02G032400 Glyma.02G033700 Glyma.02G034500 Glyma.02G034700 Glyma.02G035900 Glyma.02G036200 Glyma.02G036300 Glyma.02G036500 Glyma.02G037300 Glyma.02G037900 Glyma.02G038500 Glyma.02G040100
Glyma.02G041400 Glyma.02G044100 Glyma.02G044200 Glyma.02G047300 Glyma.02G047400 Glyma.02G047800 Glyma.02G049100 Glyma.02G050200 Glyma.02G050300 Glyma.02G050500 Glyma.02G051600 Glyma.02G052000 Glyma.02G052900 Glyma.02G053200 Glyma.02G054000 Glyma.02G054100 Glyma.02G055500 Glyma.02G055600 Glyma.02G056800 Glyma.02G057300 Glyma.02G058600 Glyma.02G058800 Glyma.02G060800 Glyma.02G062200 Glyma.02G064700
Glyma.02G065500 Glyma.02G066500 Glyma.02G066800 Glyma.02G067000 Glyma.02G067400 Glyma.02G070100 Glyma.02G070900 Glyma.02G071300 Glyma.02G071700 Glyma.02G071900 Glyma.02G072200 Glyma.02G073000 Glyma.02G074000 Glyma.02G074400 Glyma.02G075000 Glyma.02G075200 Glyma.02G076100 Glyma.02G077200 Glyma.02G078500 Glyma.02G078700 Glyma.02G080100 Glyma.02G081000 Glyma.02G083600 Glyma.02G084000 Glyma.02G084100
Glyma.02G084300 Glyma.02G084900 Glyma.02G085100 Glyma.02G085400 Glyma.02G087000 Glyma.02G087100 Glyma.02G088100 Glyma.02G088500 Glyma.02G088700 Glyma.02G088900 Glyma.02G090300 Glyma.02G091000 Glyma.02G091200 Glyma.02G091300 Glyma.02G091900 Glyma.02G092300 Glyma.02G092700 Glyma.02G093600 Glyma.02G095900 Glyma.02G096000 Glyma.02G098000 Glyma.02G098100 Glyma.02G098700 Glyma.02G098800 Glyma.02G099000
Glyma.02G100800 Glyma.02G101200 Glyma.02G101900 Glyma.02G102700 Glyma.02G102900 Glyma.02G103100 Glyma.02G103200 Glyma.02G103800 Glyma.02G105500 Glyma.02G107100 Glyma.02G107500 Glyma.02G107700 Glyma.02G109800 Glyma.02G109900 Glyma.02G110000 Glyma.02G112500 Glyma.02G112700 Glyma.02G115000 Glyma.02G115200 Glyma.02G115300 Glyma.02G116200 Glyma.02G116300 Glyma.02G118500 Glyma.02G118800 Glyma.02G121700
Glyma.02G122100 Glyma.02G122500 Glyma.02G122700 Glyma.02G124100 Glyma.02G124700 Glyma.02G124800 Glyma.02G125200 Glyma.02G125500 Glyma.02G125700 Glyma.02G125900 Glyma.02G127200 Glyma.02G129500 Glyma.02G130400 Glyma.02G131300 Glyma.02G131400 Glyma.02G133400 Glyma.02G134400 Glyma.02G134700 Glyma.02G135000 Glyma.02G135300 Glyma.02G135800 Glyma.02G135900 Glyma.02G136800 Glyma.02G137100 Glyma.02G137400
Glyma.02G138800 Glyma.02G139200 Glyma.02G139700 Glyma.02G141300 Glyma.02G141500 Glyma.02G143200 Glyma.02G143300 Glyma.02G144100 Glyma.02G144400 Glyma.02G144800 Glyma.02G145300 Glyma.02G145600 Glyma.02G146500 Glyma.02G147500 Glyma.02G149100 Glyma.02G150100 Glyma.02G150600 Glyma.02G152300 Glyma.02G153100 Glyma.02G153300 Glyma.02G154600 Glyma.02G155900 Glyma.02G157700 Glyma.02G158800 Glyma.02G160000
Glyma.02G162100 Glyma.02G162300 Glyma.02G163200 Glyma.02G163300 Glyma.02G166900 Glyma.02G167100 Glyma.02G167400 Glyma.02G169000 Glyma.02G169200 Glyma.02G170900 Glyma.02G171900 Glyma.02G172100 Glyma.02G172200 Glyma.02G173200 Glyma.02G173400 Glyma.02G173900 Glyma.02G174100 Glyma.02G174200 Glyma.02G176400 Glyma.02G177200 Glyma.02G177500 Glyma.02G177800 Glyma.02G179100 Glyma.02G180200 Glyma.02G180700
Glyma.02G181400 Glyma.02G184100 Glyma.02G184600 Glyma.02G187600 Glyma.02G188000 Glyma.02G188700 Glyma.02G189600 Glyma.02G190500 Glyma.02G190600 Glyma.02G191400 Glyma.02G192700 Glyma.02G195600 Glyma.02G196800 Glyma.02G197000 Glyma.02G197900 Glyma.02G198000 Glyma.02G198300 Glyma.02G198400 Glyma.02G198700 Glyma.02G199400 Glyma.02G200600 Glyma.02G200900 Glyma.02G202500 Glyma.02G202600 Glyma.02G203500
Glyma.02G203700 Glyma.02G204100 Glyma.02G204700 Glyma.02G206600 Glyma.02G206800 Glyma.02G207100 Glyma.02G207400 Glyma.02G208300 Glyma.02G208700 Glyma.02G208800 Glyma.02G210900 Glyma.02G211500 Glyma.02G211600 Glyma.02G211900 Glyma.02G213700 Glyma.02G214100 Glyma.02G215700 Glyma.02G218400 Glyma.02G218600 Glyma.02G218800 Glyma.02G220400 Glyma.02G220600 Glyma.02G222300 Glyma.02G222600 Glyma.02G222700
Glyma.02G223800 Glyma.02G223900 Glyma.02G226300 Glyma.02G226600 Glyma.02G227300 Glyma.02G227600 Glyma.02G228100 Glyma.02G228300 Glyma.02G229200 Glyma.02G230100 Glyma.02G230400 Glyma.02G230900 Glyma.02G231700 Glyma.02G232500 Glyma.02G232700 Glyma.02G234000 Glyma.02G234600 Glyma.02G234700 Glyma.02G235800 Glyma.02G236200 Glyma.02G236700 Glyma.02G238100 Glyma.02G238700 Glyma.02G239400 Glyma.02G240100
Glyma.02G241400 Glyma.02G242400 Glyma.02G243700 Glyma.02G245600 Glyma.02G245700 Glyma.02G246500 Glyma.02G247300 Glyma.02G247700 Glyma.02G248400 Glyma.02G249200 Glyma.02G249800 Glyma.02G249900 Glyma.02G250800 Glyma.02G252500 Glyma.02G252600 Glyma.02G253100 Glyma.02G253500 Glyma.02G254900 Glyma.02G255200 Glyma.02G255800 Glyma.02G257300 Glyma.02G257600 Glyma.02G258900 Glyma.02G259100 Glyma.02G260900
Glyma.02G261400 Glyma.02G261600 Glyma.02G261700 Glyma.02G261800 Glyma.02G263400 Glyma.02G264400 Glyma.02G268300 Glyma.02G269100 Glyma.02G269900 Glyma.02G271400 Glyma.02G271800 Glyma.02G271900 Glyma.02G272500 Glyma.02G272700 Glyma.02G273100 Glyma.02G276800 Glyma.02G276900 Glyma.02G278600 Glyma.02G279000 Glyma.02G279100 Glyma.02G279600 Glyma.02G280300 Glyma.02G281600 Glyma.02G282600 Glyma.02G283900
Glyma.02G286500 Glyma.02G287000 Glyma.02G289100 Glyma.02G293100 Glyma.02G294800 Glyma.02G295600 Glyma.02G296700 Glyma.02G296800 Glyma.02G296900 Glyma.02G297500 Glyma.02G298900 Glyma.02G299800 Glyma.02G301600 Glyma.02G301700 Glyma.02G302300 Glyma.02G303000 Glyma.02G303400 Glyma.02G304000 Glyma.02G304200 Glyma.02G304300 Glyma.02G304500 Glyma.02G306000 Glyma.02G306300 Glyma.02G306700 Glyma.02G308200
Glyma.02G308300 Glyma.02G308700 Glyma.02G308800 Glyma.02G310200 Glyma.02G310400 Glyma.02G310600 Glyma.03G002600 Glyma.03G003400 Glyma.03G003600 Glyma.03G003700 Glyma.03G003800 Glyma.03G004200 Glyma.03G004500 Glyma.03G005400 Glyma.03G005500 Glyma.03G005700 Glyma.03G007600 Glyma.03G008400 Glyma.03G008500 Glyma.03G008900 Glyma.03G010700 Glyma.03G011100 Glyma.03G012700 Glyma.03G013500 Glyma.03G015100
Glyma.03G016400 Glyma.03G017200 Glyma.03G017400 Glyma.03G018200 Glyma.03G018300 Glyma.03G018800 Glyma.03G018900 Glyma.03G019500 Glyma.03G019700 Glyma.03G019900 Glyma.03G021400 Glyma.03G022100 Glyma.03G022700 Glyma.03G023000 Glyma.03G026600 Glyma.03G026700 Glyma.03G026800 Glyma.03G028500 Glyma.03G029100 Glyma.03G029200 Glyma.03G029900 Glyma.03G030700 Glyma.03G030900 Glyma.03G032300 Glyma.03G032900
Glyma.03G033100 Glyma.03G033700 Glyma.03G034800 Glyma.03G035600 Glyma.03G035900 Glyma.03G038400 Glyma.03G038500 Glyma.03G040500 Glyma.03G041000 Glyma.03G041200 Glyma.03G042800 Glyma.03G043200 Glyma.03G043900 Glyma.03G046200 Glyma.03G049300 Glyma.03G049400 Glyma.03G049500 Glyma.03G049700 Glyma.03G050100 Glyma.03G050500 Glyma.03G051100 Glyma.03G051200 Glyma.03G051600 Glyma.03G052800 Glyma.03G053200
Glyma.03G053600 Glyma.03G054700 Glyma.03G056900 Glyma.03G057100 Glyma.03G057500 Glyma.03G058100 Glyma.03G059700 Glyma.03G059800 Glyma.03G060500 Glyma.03G060600 Glyma.03G062800 Glyma.03G063400 Glyma.03G066500 Glyma.03G069600 Glyma.03G070300 Glyma.03G070600 Glyma.03G070700 Glyma.03G072300 Glyma.03G073600 Glyma.03G074100 Glyma.03G075200 Glyma.03G077400 Glyma.03G079300 Glyma.03G080800 Glyma.03G081300
Glyma.03G081900 Glyma.03G082000 Glyma.03G082200 Glyma.03G082900 Glyma.03G083800 Glyma.03G084000 Glyma.03G086200 Glyma.03G086300 Glyma.03G086700 Glyma.03G088800 Glyma.03G088900 Glyma.03G089000 Glyma.03G093200 Glyma.03G093700 Glyma.03G094200 Glyma.03G095300 Glyma.03G095500 Glyma.03G096400 Glyma.03G096900 Glyma.03G097000 Glyma.03G098300 Glyma.03G098400 Glyma.03G099500 Glyma.03G100600 Glyma.03G102700
Glyma.03G103400 Glyma.03G105500 Glyma.03G109200 Glyma.03G110200 Glyma.03G110300 Glyma.03G110700 Glyma.03G111000 Glyma.03G111200 Glyma.03G111500 Glyma.03G112300 Glyma.03G113200 Glyma.03G113400 Glyma.03G113700 Glyma.03G114200 Glyma.03G114400 Glyma.03G115600 Glyma.03G117100 Glyma.03G117300 Glyma.03G117600 Glyma.03G117800 Glyma.03G117900 Glyma.03G118200 Glyma.03G118300 Glyma.03G118600 Glyma.03G120400
Glyma.03G120500 Glyma.03G121500 Glyma.03G123100 Glyma.03G123300 Glyma.03G123500 Glyma.03G124000 Glyma.03G124700 Glyma.03G125200 Glyma.03G125300 Glyma.03G125400 Glyma.03G126400 Glyma.03G128600 Glyma.03G129100 Glyma.03G129400 Glyma.03G129600 Glyma.03G130900 Glyma.03G131000 Glyma.03G131300 Glyma.03G132300 Glyma.03G132800 Glyma.03G134000 Glyma.03G134400 Glyma.03G134500 Glyma.03G135000 Glyma.03G136500
Glyma.03G140300 Glyma.03G140400 Glyma.03G144900 Glyma.03G145500 Glyma.03G145600 Glyma.03G146400 Glyma.03G148200 Glyma.03G148600 Glyma.03G149400 Glyma.03G149700 Glyma.03G149800 Glyma.03G150100 Glyma.03G150300 Glyma.03G150800 Glyma.03G151900 Glyma.03G152200 Glyma.03G152400 Glyma.03G152700 Glyma.03G152900 Glyma.03G153000 Glyma.03G154200 Glyma.03G155600 Glyma.03G156100 Glyma.03G156700 Glyma.03G156800
Glyma.03G157400 Glyma.03G159600 Glyma.03G160100 Glyma.03G160200 Glyma.03G161000 Glyma.03G161100 Glyma.03G161900 Glyma.03G163000 Glyma.03G164200 Glyma.03G164400 Glyma.03G164700 Glyma.03G165000 Glyma.03G166000 Glyma.03G167900 Glyma.03G169800 Glyma.03G170100 Glyma.03G171700 Glyma.03G172300 Glyma.03G172700 Glyma.03G172800 Glyma.03G173200 Glyma.03G173700 Glyma.03G175100 Glyma.03G175200 Glyma.03G175800
Glyma.03G177500 Glyma.03G177700 Glyma.03G178200 Glyma.03G178400 Glyma.03G178500 Glyma.03G178700 Glyma.03G180000 Glyma.03G180100 Glyma.03G181800 Glyma.03G181900 Glyma.03G182000 Glyma.03G182100 Glyma.03G182800 Glyma.03G185700 Glyma.03G186200 Glyma.03G186300 Glyma.03G187900 Glyma.03G189100 Glyma.03G189500 Glyma.03G190000 Glyma.03G190200 Glyma.03G191600 Glyma.03G192800 Glyma.03G195300 Glyma.03G196200
Glyma.03G196300 Glyma.03G197500 Glyma.03G197900 Glyma.03G199800 Glyma.03G200100 Glyma.03G201300 Glyma.03G202100 Glyma.03G202300 Glyma.03G202500 Glyma.03G202600 Glyma.03G202800 Glyma.03G203200 Glyma.03G203300 Glyma.03G206800 Glyma.03G207300 Glyma.03G207400 Glyma.03G207900 Glyma.03G209600 Glyma.03G211300 Glyma.03G212500 Glyma.03G212900 Glyma.03G213200 Glyma.03G213300 Glyma.03G213700 Glyma.03G214200
Glyma.03G215400 Glyma.03G216900 Glyma.03G217700 Glyma.03G218100 Glyma.03G218200 Glyma.03G218300 Glyma.03G218500 Glyma.03G218800 Glyma.03G218900 Glyma.03G219000 Glyma.03G220400 Glyma.03G221500 Glyma.03G221800 Glyma.03G222900 Glyma.03G224900 Glyma.03G225100 Glyma.03G225600 Glyma.03G225800 Glyma.03G226100 Glyma.03G226400 Glyma.03G227400 Glyma.03G227600 Glyma.03G228100 Glyma.03G228200 Glyma.03G228500
Glyma.03G228800 Glyma.03G230600 Glyma.03G230800 Glyma.03G233800 Glyma.03G234700 Glyma.03G235100 Glyma.03G236200 Glyma.03G236500 Glyma.03G237300 Glyma.03G238200 Glyma.03G240100 Glyma.03G243700 Glyma.03G243900 Glyma.03G245700 Glyma.03G246100 Glyma.03G247200 Glyma.03G247400 Glyma.03G247500 Glyma.03G247600 Glyma.03G248200 Glyma.03G248800 Glyma.03G248900 Glyma.03G249100 Glyma.03G249300 Glyma.03G250500
Glyma.03G250600 Glyma.03G251000 Glyma.03G251200 Glyma.03G251500 Glyma.03G251800 Glyma.03G252800 Glyma.03G252900 Glyma.03G253400 Glyma.03G253800 Glyma.03G253900 Glyma.03G254100 Glyma.03G254400 Glyma.03G255100 Glyma.03G255200 Glyma.03G256600 Glyma.03G256700 Glyma.03G256800 Glyma.03G258300 Glyma.03G259200 Glyma.03G261300 Glyma.03G261400 Glyma.03G262700 Glyma.03G263100 Glyma.03G263200 Glyma.03G264500
Glyma.03G264900 Glyma.04G000200 Glyma.04G001200 Glyma.04G003000 Glyma.04G003500 Glyma.04G004300 Glyma.04G007200 Glyma.04G007400 Glyma.04G007500 Glyma.04G007900 Glyma.04G008200 Glyma.04G008300 Glyma.04G008900 Glyma.04G009800 Glyma.04G010900 Glyma.04G013600 Glyma.04G016200 Glyma.04G016300 Glyma.04G016700 Glyma.04G017300 Glyma.04G017800 Glyma.04G018900 Glyma.04G019100 Glyma.04G020100 Glyma.04G021700
Glyma.04G022400 Glyma.04G023500 Glyma.04G025700 Glyma.04G026300 Glyma.04G027300 Glyma.04G027900 Glyma.04G028300 Glyma.04G029600 Glyma.04G032100 Glyma.04G032400 Glyma.04G032700 Glyma.04G033600 Glyma.04G033700 Glyma.04G033800 Glyma.04G035600 Glyma.04G038600 Glyma.04G040700 Glyma.04G040800 Glyma.04G041000 Glyma.04G042500 Glyma.04G043300 Glyma.04G044600 Glyma.04G045100 Glyma.04G046200 Glyma.04G048500
Glyma.04G048900 Glyma.04G050900 Glyma.04G051000 Glyma.04G053400 Glyma.04G054000 Glyma.04G054500 Glyma.04G056600 Glyma.04G057000 Glyma.04G057600 Glyma.04G057800 Glyma.04G058400 Glyma.04G059600 Glyma.04G059900 Glyma.04G060900 Glyma.04G062200 Glyma.04G063600 Glyma.04G064300 Glyma.04G065100 Glyma.04G065700 Glyma.04G066400 Glyma.04G069600 Glyma.04G070100 Glyma.04G070300 Glyma.04G071300 Glyma.04G071800
Glyma.04G071900 Glyma.04G072900 Glyma.04G074000 Glyma.04G074900 Glyma.04G075100 Glyma.04G075300 Glyma.04G075800 Glyma.04G076300 Glyma.04G077100 Glyma.04G077400 Glyma.04G078500 Glyma.04G080500 Glyma.04G080900 Glyma.04G081000 Glyma.04G082600 Glyma.04G083100 Glyma.04G083500 Glyma.04G083800 Glyma.04G084300 Glyma.04G084900 Glyma.04G085500 Glyma.04G085800 Glyma.04G086200 Glyma.04G086700 Glyma.04G087600
Glyma.04G087800 Glyma.04G089100 Glyma.04G090200 Glyma.04G090300 Glyma.04G091900 Glyma.04G092500 Glyma.04G093200 Glyma.04G093500 Glyma.04G094300 Glyma.04G094900 Glyma.04G095800 Glyma.04G095900 Glyma.04G096100 Glyma.04G096200 Glyma.04G096700 Glyma.04G097700 Glyma.04G098100 Glyma.04G098200 Glyma.04G100200 Glyma.04G100400 Glyma.04G100700 Glyma.04G100800 Glyma.04G102400 Glyma.04G102800 Glyma.04G103000
Glyma.04G103300 Glyma.04G103600 Glyma.04G104800 Glyma.04G106500 Glyma.04G107000 Glyma.04G107400 Glyma.04G108000 Glyma.04G108200 Glyma.04G108300 Glyma.04G108800 Glyma.04G111900 Glyma.04G112000 Glyma.04G112200 Glyma.04G112600 Glyma.04G113200 Glyma.04G113400 Glyma.04G114400 Glyma.04G116100 Glyma.04G117900 Glyma.04G118500 Glyma.04G118700 Glyma.04G119600 Glyma.04G121300 Glyma.04G122000 Glyma.04G123500
Glyma.04G125300 Glyma.04G125700 Glyma.04G127400 Glyma.04G128100 Glyma.04G128800 Glyma.04G130900 Glyma.04G132200 Glyma.04G133300 Glyma.04G133400 Glyma.04G133600 Glyma.04G134300 Glyma.04G135400 Glyma.04G136700 Glyma.04G137000 Glyma.04G137200 Glyma.04G138200 Glyma.04G139800 Glyma.04G140000 Glyma.04G141200 Glyma.04G142300 Glyma.04G143200 Glyma.04G143700 Glyma.04G144400 Glyma.04G144600 Glyma.04G147000
Glyma.04G147800 Glyma.04G149900 Glyma.04G151500 Glyma.04G151700 Glyma.04G152400 Glyma.04G152700 Glyma.04G157200 Glyma.04G157400 Glyma.04G157500 Glyma.04G157600 Glyma.04G157700 Glyma.04G158200 Glyma.04G158900 Glyma.04G159700 Glyma.04G160200 Glyma.04G161300 Glyma.04G162300 Glyma.04G162400 Glyma.04G162600 Glyma.04G163700 Glyma.04G164500 Glyma.04G164800 Glyma.04G165700 Glyma.04G165800 Glyma.04G167500
Glyma.04G169100 Glyma.04G169900 Glyma.04G170900 Glyma.04G171400 Glyma.04G174100 Glyma.04G175000 Glyma.04G176100 Glyma.04G176300 Glyma.04G177000 Glyma.04G178600 Glyma.04G180100 Glyma.04G180400 Glyma.04G180600 Glyma.04G180700 Glyma.04G181000 Glyma.04G181100 Glyma.04G181500 Glyma.04G181600 Glyma.04G181900 Glyma.04G182700 Glyma.04G183400 Glyma.04G183600 Glyma.04G184100 Glyma.04G184200 Glyma.04G184600
Glyma.04G185200 Glyma.04G185400 Glyma.04G186500 Glyma.04G186600 Glyma.04G186700 Glyma.04G188700 Glyma.04G190200 Glyma.04G190800 Glyma.04G190900 Glyma.04G191200 Glyma.04G191300 Glyma.04G192200 Glyma.04G192500 Glyma.04G192700 Glyma.04G193500 Glyma.04G194700 Glyma.04G195900 Glyma.04G196100 Glyma.04G196700 Glyma.04G197900 Glyma.04G199200 Glyma.04G199700 Glyma.04G201800 Glyma.04G203200 Glyma.04G203700
Glyma.04G203800 Glyma.04G204300 Glyma.04G204400 Glyma.04G204500 Glyma.04G205800 Glyma.04G206400 Glyma.04G206800 Glyma.04G208000 Glyma.04G208700 Glyma.04G208900 Glyma.04G209600 Glyma.04G209900 Glyma.04G211500 Glyma.04G211800 Glyma.04G212600 Glyma.04G213100 Glyma.04G213800 Glyma.04G214400 Glyma.04G214600 Glyma.04G215200 Glyma.04G215900 Glyma.04G216000 Glyma.04G218700 Glyma.04G220700 Glyma.04G221100
Glyma.04G221400 Glyma.04G221700 Glyma.04G222300 Glyma.04G223700 Glyma.04G224700 Glyma.04G224900 Glyma.04G225000 Glyma.04G225300 Glyma.04G226400 Glyma.04G228600 Glyma.04G229500 Glyma.04G230600 Glyma.04G230900 Glyma.04G233300 Glyma.04G234400 Glyma.04G236600 Glyma.04G236900 Glyma.04G238100 Glyma.04G238900 Glyma.04G239500 Glyma.04G241800 Glyma.04G242200 Glyma.04G242600 Glyma.04G242800 Glyma.04G243000
Glyma.04G244000 Glyma.04G245200 Glyma.04G245400 Glyma.04G245700 Glyma.04G245900 Glyma.04G246200 Glyma.04G246600 Glyma.04G247000 Glyma.04G247400 Glyma.04G248500 Glyma.04G248700 Glyma.04G248900 Glyma.04G250400 Glyma.04G251100 Glyma.04G252100 Glyma.04G254800 Glyma.04G255100 Glyma.04G255700 Glyma.04G256700 Glyma.05G000300 Glyma.05G001300 Glyma.05G001800 Glyma.05G002000 Glyma.05G002100 Glyma.05G003400
Glyma.05G004400 Glyma.05G004500 Glyma.05G006200 Glyma.05G008900 Glyma.05G009800 Glyma.05G010000 Glyma.05G010600 Glyma.05G010700 Glyma.05G010900 Glyma.05G011300 Glyma.05G011500 Glyma.05G011600 Glyma.05G013700 Glyma.05G014300 Glyma.05G014400 Glyma.05G015600 Glyma.05G016300 Glyma.05G016400 Glyma.05G016700 Glyma.05G018400 Glyma.05G019300 Glyma.05G021100 Glyma.05G021200 Glyma.05G021300 Glyma.05G024100
Glyma.05G026700 Glyma.05G026900 Glyma.05G027100 Glyma.05G027600 Glyma.05G027700 Glyma.05G028200 Glyma.05G029200 Glyma.05G030600 Glyma.05G032000 Glyma.05G032400 Glyma.05G034600 Glyma.05G036000 Glyma.05G036600 Glyma.05G037000 Glyma.05G037800 Glyma.05G038400 Glyma.05G038500 Glyma.05G040000 Glyma.05G041400 Glyma.05G041700 Glyma.05G043600 Glyma.05G044000 Glyma.05G045400 Glyma.05G047100 Glyma.05G048700
Glyma.05G048900 Glyma.05G052500 Glyma.05G052800 Glyma.05G053300 Glyma.05G054700 Glyma.05G055100 Glyma.05G055200 Glyma.05G055400 Glyma.05G056100 Glyma.05G056700 Glyma.05G056800 Glyma.05G057400 Glyma.05G057900 Glyma.05G059100 Glyma.05G059500 Glyma.05G059700 Glyma.05G060900 Glyma.05G061000 Glyma.05G062100 Glyma.05G063500 Glyma.05G063600 Glyma.05G064400 Glyma.05G065700 Glyma.05G066700 Glyma.05G067500
Glyma.05G068600 Glyma.05G072500 Glyma.05G073300 Glyma.05G073400 Glyma.05G075400 Glyma.05G078200 Glyma.05G078900 Glyma.05G079700 Glyma.05G080800 Glyma.05G081500 Glyma.05G081700 Glyma.05G083200 Glyma.05G083300 Glyma.05G083500 Glyma.05G083700 Glyma.05G084000 Glyma.05G085600 Glyma.05G086800 Glyma.05G087300 Glyma.05G088200 Glyma.05G089000 Glyma.05G090700 Glyma.05G091100 Glyma.05G091700 Glyma.05G092500
Glyma.05G093000 Glyma.05G093900 Glyma.05G095200 Glyma.05G095800 Glyma.05G095900 Glyma.05G096200 Glyma.05G096400 Glyma.05G097300 Glyma.05G098200 Glyma.05G099200 Glyma.05G099400 Glyma.05G100400 Glyma.05G100500 Glyma.05G101400 Glyma.05G101900 Glyma.05G103100 Glyma.05G103700 Glyma.05G104600 Glyma.05G104900 Glyma.05G109500 Glyma.05G109600 Glyma.05G110600 Glyma.05G111900 Glyma.05G112500 Glyma.05G113300
Glyma.05G115700 Glyma.05G115800 Glyma.05G117100 Glyma.05G117400 Glyma.05G118500 Glyma.05G119100 Glyma.05G119600 Glyma.05G120700 Glyma.05G120800 Glyma.05G120900 Glyma.05G121200 Glyma.05G121700 Glyma.05G122100 Glyma.05G123500 Glyma.05G123600 Glyma.05G124200 Glyma.05G124600 Glyma.05G126600 Glyma.05G127800 Glyma.05G130500 Glyma.05G130700 Glyma.05G131300 Glyma.05G131400 Glyma.05G132600 Glyma.05G132900
Glyma.05G134200 Glyma.05G134900 Glyma.05G135000 Glyma.05G136700 Glyma.05G136800 Glyma.05G137400 Glyma.05G138100 Glyma.05G139400 Glyma.05G139800 Glyma.05G140800 Glyma.05G141000 Glyma.05G141300 Glyma.05G141600 Glyma.05G143000 Glyma.05G143800 Glyma.05G144100 Glyma.05G144300 Glyma.05G144600 Glyma.05G144800 Glyma.05G146200 Glyma.05G146700 Glyma.05G148500 Glyma.05G148600 Glyma.05G149300 Glyma.05G149600
Glyma.05G149700 Glyma.05G150000 Glyma.05G150900 Glyma.05G152200 Glyma.05G152400 Glyma.05G152600 Glyma.05G152900 Glyma.05G153200 Glyma.05G153300 Glyma.05G154200 Glyma.05G155200 Glyma.05G156600 Glyma.05G157500 Glyma.05G157600 Glyma.05G158200 Glyma.05G158700 Glyma.05G158800 Glyma.05G158900 Glyma.05G161000 Glyma.05G161200 Glyma.05G161500 Glyma.05G161800 Glyma.05G162200 Glyma.05G164000 Glyma.05G165300
Glyma.05G165500 Glyma.05G167400 Glyma.05G169700 Glyma.05G170800 Glyma.05G171000 Glyma.05G171600 Glyma.05G172300 Glyma.05G174200 Glyma.05G175500 Glyma.05G176500 Glyma.05G177000 Glyma.05G177300 Glyma.05G178400 Glyma.05G180000 Glyma.05G180200 Glyma.05G181200 Glyma.05G181900 Glyma.05G182400 Glyma.05G183100 Glyma.05G183800 Glyma.05G184000 Glyma.05G184700 Glyma.05G185400 Glyma.05G185500 Glyma.05G185700
Glyma.05G185900 Glyma.05G186200 Glyma.05G186400 Glyma.05G187700 Glyma.05G189100 Glyma.05G189400 Glyma.05G190300 Glyma.05G191300 Glyma.05G191400 Glyma.05G192100 Glyma.05G192800 Glyma.05G193600 Glyma.05G194000 Glyma.05G194100 Glyma.05G194500 Glyma.05G194800 Glyma.05G195000 Glyma.05G196800 Glyma.05G197000 Glyma.05G197400 Glyma.05G199000 Glyma.05G199600 Glyma.05G200200 Glyma.05G200800 Glyma.05G201900
Glyma.05G202100 Glyma.05G207100 Glyma.05G209400 Glyma.05G210000 Glyma.05G210100 Glyma.05G210600 Glyma.05G211100 Glyma.05G211200 Glyma.05G213700 Glyma.05G215000 Glyma.05G215100 Glyma.05G215200 Glyma.05G216000 Glyma.05G216600 Glyma.05G217100 Glyma.05G219200 Glyma.05G220000 Glyma.05G220100 Glyma.05G222300 Glyma.05G223200 Glyma.05G223500 Glyma.05G223700 Glyma.05G224600 Glyma.05G225700 Glyma.05G226100
Glyma.05G226200 Glyma.05G226300 Glyma.05G226800 Glyma.05G227100 Glyma.05G227500 Glyma.05G227700 Glyma.05G228100 Glyma.05G228200 Glyma.05G228300 Glyma.05G228500 Glyma.05G228600 Glyma.05G229500 Glyma.05G229800 Glyma.05G229900 Glyma.05G230700 Glyma.05G231200 Glyma.05G232800 Glyma.05G233500 Glyma.05G234000 Glyma.05G234400 Glyma.05G235100 Glyma.05G235900 Glyma.05G236100 Glyma.05G238400 Glyma.05G239800
Glyma.05G244000 Glyma.05G244200 Glyma.05G244700 Glyma.05G245100 Glyma.05G245600 Glyma.05G245700 Glyma.05G246300 Glyma.05G246500 Glyma.05G246700 Glyma.05G248600 Glyma.06G000700 Glyma.06G000800 Glyma.06G002400 Glyma.06G002500 Glyma.06G003000 Glyma.06G003400 Glyma.06G004600 Glyma.06G005500 Glyma.06G008800 Glyma.06G009400 Glyma.06G009600 Glyma.06G009900 Glyma.06G010900 Glyma.06G012300 Glyma.06G013700
Glyma.06G013800 Glyma.06G014500 Glyma.06G015100 Glyma.06G016400 Glyma.06G017500 Glyma.06G018100 Glyma.06G018800 Glyma.06G019000 Glyma.06G019200 Glyma.06G019800 Glyma.06G020100 Glyma.06G022800 Glyma.06G023200 Glyma.06G023800 Glyma.06G024400 Glyma.06G024600 Glyma.06G024900 Glyma.06G025200 Glyma.06G025300 Glyma.06G026200 Glyma.06G027300 Glyma.06G027700 Glyma.06G027800 Glyma.06G027900 Glyma.06G028000
Glyma.06G029600 Glyma.06G029900 Glyma.06G030600 Glyma.06G031200 Glyma.06G032100 Glyma.06G032200 Glyma.06G032900 Glyma.06G033100 Glyma.06G034500 Glyma.06G035000 Glyma.06G036000 Glyma.06G039800 Glyma.06G040400 Glyma.06G040500 Glyma.06G041100 Glyma.06G041400 Glyma.06G041600 Glyma.06G044500 Glyma.06G045500 Glyma.06G047000 Glyma.06G047300 Glyma.06G049100 Glyma.06G049700 Glyma.06G050900 Glyma.06G051500
Glyma.06G052000 Glyma.06G053200 Glyma.06G054000 Glyma.06G054400 Glyma.06G054600 Glyma.06G055100 Glyma.06G055500 Glyma.06G055700 Glyma.06G056000 Glyma.06G056100 Glyma.06G057000 Glyma.06G057400 Glyma.06G057700 Glyma.06G058800 Glyma.06G059400 Glyma.06G059600 Glyma.06G060000 Glyma.06G060100 Glyma.06G060700 Glyma.06G062100 Glyma.06G063000 Glyma.06G063900 Glyma.06G064200 Glyma.06G064400 Glyma.06G064500
Glyma.06G064700 Glyma.06G065200 Glyma.06G066100 Glyma.06G066700 Glyma.06G067000 Glyma.06G067600 Glyma.06G068000 Glyma.06G068100 Glyma.06G068400 Glyma.06G068600 Glyma.06G070300 Glyma.06G071400 Glyma.06G071900 Glyma.06G072200 Glyma.06G072900 Glyma.06G073300 Glyma.06G073500 Glyma.06G075000 Glyma.06G075100 Glyma.06G075700 Glyma.06G075900 Glyma.06G076100 Glyma.06G076400 Glyma.06G076500 Glyma.06G077300
Glyma.06G077400 Glyma.06G078500 Glyma.06G078600 Glyma.06G079100 Glyma.06G079800 Glyma.06G081500 Glyma.06G081600 Glyma.06G082300 Glyma.06G083900 Glyma.06G084300 Glyma.06G084700 Glyma.06G085000 Glyma.06G085700 Glyma.06G086000 Glyma.06G086300 Glyma.06G087100 Glyma.06G087400 Glyma.06G088200 Glyma.06G088500 Glyma.06G088700 Glyma.06G088900 Glyma.06G090500 Glyma.06G090600 Glyma.06G093600 Glyma.06G093800

Regulon: Glyma.15G022800 targets
